Pathway: Phosphonate and phosphinate metabolism - Pseudoalteromonas phenolica
KEGG pathway pphe00440
Organism: Pseudoalteromonas phenolica (Prokaryotes > Bacteria > other Gammaproteobacteria > Pseudoalteromonas)
Projected from a reference pathway through KEGG orthologs, so not all of it need apply to this organism.
Class: Metabolism > Metabolism of other amino acids

[Reactions]
- Phosphonoacetaldehyde => Acetaldehyde. Phosphonoacetaldehyde + H2O <=> Acetaldehyde + Orthophosphate (R00747, EC 3.11.1.1). Catalysed by phosphonoacetaldehyde hydrolase: PP2015_1426.
- 2-Aminoethylphosphonate => Phosphonoacetaldehyde. 2-Aminoethylphosphonate + Pyruvate <=> Phosphonoacetaldehyde + L-Alanine (R04152, EC 2.6.1.37). Catalysed by 2-aminoethylphosphonate-pyruvate transaminase: PP2015_1432.
